Organism: Triticum aestivum
Source: MapMan bin assignment (PLAZA 5.0)

Genes assigned to this bin (7):
LOC123060540, LOC123144357, LOC123148150, LOC123127245, LOC123077618, LOC123136934, LOC123163826

MapMan bin: External stimuli response > light > UV-B light > transcriptional regulator (HY5)
Identifier: 26.1.3.2
Parent bin: External stimuli response > light > UV-B light
